Organism: Amborella trichopoda
Source: MapMan bin assignment (PLAZA 5.0)

Genes assigned to this bin (2):
- ATR1136G132
- ATR1136G152

MapMan bin: DNA damage response > mismatch repair (MMR) > MLH1-PMS1 heterodimer > component MLH1
Identifier: 14.7.2.1
Parent bin: DNA damage response > mismatch repair (MMR) > MLH1-PMS1 heterodimer
